Target: D4AAV5
Organism: Rattus norvegicus (translated from human by orthology)
Identifier: D4AAV5

Regulation collected from pathway and interaction resources:
- Ctnnb1 induces transcription of D4AAV5 [TFactS; PMID 15473860]
- Foxp3 regulates transcription of D4AAV5 [HTRIdb; PMID 20554955]
- Transcription factors without a cited paper, each regulates transcription of D4AAV5: Lef1, Tcf7 [JASPAR, KEGG, DoRothEA confidence C]; Tcf7l1 [HOCOMOCO, KEGG, DoRothEA confidence C]; Tcf7l2 [HOCOMOCO, JASPAR, KEGG, DoRothEA confidence C]